XMP biosynthesis via de novo pathway in Paragemmobacter kunshanensis

Class: Purine metabolism. Proteins placed by automatic annotation (unreviewed entries).

Sub-pathway: XMP from IMP
Step 1 of 1: IMP dehydrogenase (EC 1.1.1.205). Genes: guaB (G5V65_19640, A0A6M1TZZ5)
  IMP + NAD(+) + H2O = XMP + NADH + H(+) [RHEA:11708]
